Tropane, piperidine and pyridine alkaloid biosynthesis - Pseudomonas danubii JDS02PS016
KEGG pathway pdan00960
Organism: Pseudomonas danubii JDS02PS016
Projected from a reference pathway through KEGG orthologs, so not all of it need apply to this organism.
Only part of this genome's gene assignments is listed here.
Class: Metabolism > Biosynthesis of other secondary metabolites

## Reactions
  L-Phenylalanine <=> Phenylpyruvate. L-Phenylalanine + 2-Oxoglutarate <=> Phenylpyruvate + L-Glutamate (R00694, EC 2.6.1.9). Catalysed by histidinol-phosphate aminotransferase: hisC (PFZ56_10445), hisC (PFZ56_26765).
